MapMan bin: RNA biosynthesis > RNA polymerase III-dependent transcription > TFIIIc transcription factor complex > component TFC1/Tau95
Species: Marchantia polymorpha
Database: MapMan bin assignment (MapMan store resource 538)
Identifier: 15.4.4.1
Parent bin: RNA biosynthesis > RNA polymerase III-dependent transcription > TFIIIc transcription factor complex

Genes assigned to this bin (1):
- mapoly0019s0182
